Pathway: Riboflavin metabolism - Agrobacterium cucumeris
KEGG pathway acuc00740
Organism: Agrobacterium cucumeris (Prokaryotes > Bacteria > Alphaproteobacteria > Agrobacterium)
Projected from a reference pathway through KEGG orthologs, so not all of it need apply to this organism.
Class: Metabolism > Metabolism of cofactors and vitamins

Riboflavin biosynthesis, plants and bacteria, GTP => riboflavin/FMN/FAD (module M00125, partly present):
1. GTP => 2,5-Diamino-6-(5-phospho-D-ribosylamino)pyrimidin-4(3H)-one. GTP + 4 H2O <=> Formate + 2,5-Diamino-6-(5-phospho-D-ribosylamino)pyrimidin-4(3H)-one + 2 Orthophosphate (R00425, EC 3.5.4.25). Catalysed by GTP cyclohydrolase II: ribA (KZ699_24470); 3,4-dihydroxy 2-butanone 4-phosphate synthase / GTP cyclohydrolase II: ribA (KZ699_24470), ribB (KZ699_02270).
2. 2,5-Diamino-6-(5-phospho-D-ribosylamino)pyrimidin-4(3H)-one => 5-Amino-6-(5'-phosphoribosylamino)uracil. 2,5-Diamino-6-(5-phospho-D-ribosylamino)pyrimidin-4(3H)-one + H2O <=> 5-Amino-6-(5'-phosphoribosylamino)uracil + Ammonia (R03459, EC 3.5.4.26). Catalysed by diaminohydroxyphosphoribosylaminopyrimidine deaminase / 5-amino-6-(5-phosphoribosylamino)uracil reductase: ribD (KZ699_04490).
3. 5-Amino-6-(5'-phosphoribosylamino)uracil => 5-Amino-6-(5'-phospho-D-ribitylamino)uracil. 5-Amino-6-(5'-phospho-D-ribitylamino)uracil + NADP+ <=> 5-Amino-6-(5'-phosphoribosylamino)uracil + NADPH + H+ (R03458, EC 1.1.1.193). Catalysed by diaminohydroxyphosphoribosylaminopyrimidine deaminase / 5-amino-6-(5-phosphoribosylamino)uracil reductase: ribD.
4. 5-Amino-6-(5'-phospho-D-ribitylamino)uracil => 5-Amino-6-(1-D-ribitylamino)uracil. Reaction R07280. No gene is listed for this step.
5. New starting compound: D-Ribulose 5-phosphate => L-3,4-Dihydroxybutan-2-one 4-phosphate. D-Ribulose 5-phosphate <=> L-3,4-Dihydroxybutan-2-one 4-phosphate + Formate (R07281, EC 4.1.99.12). Catalysed by 3,4-dihydroxy 2-butanone 4-phosphate synthase: ribB (KZ699_08040); 3,4-dihydroxy 2-butanone 4-phosphate synthase / GTP cyclohydrolase II: ribA, ribB.
6. 5-Amino-6-(1-D-ribitylamino)uracil + L-3,4-Dihydroxybutan-2-one 4-phosphate => 6,7-Dimethyl-8-(D-ribityl)lumazine. 5-Amino-6-(1-D-ribitylamino)uracil + L-3,4-Dihydroxybutan-2-one 4-phosphate <=> 6,7-Dimethyl-8-(D-ribityl)lumazine + 2 H2O + Orthophosphate (R04457, EC 2.5.1.78). Catalysed by 6,7-dimethyl-8-ribityllumazine synthase: KZ699_04505, KZ699_24475.
7. 6,7-Dimethyl-8-(D-ribityl)lumazine => Riboflavin. 2 6,7-Dimethyl-8-(D-ribityl)lumazine <=> Riboflavin + 5-Amino-6-(1-D-ribitylamino)uracil (R00066, EC 2.5.1.9). Catalysed by riboflavin synthase: KZ699_04495.
8. Riboflavin => FMN. ATP + Riboflavin <=> ADP + FMN (R00549, EC 2.7.1.26). Catalysed by riboflavin kinase / FMN adenylyltransferase: KZ699_01930.
9. FMN => FAD. ATP + FMN <=> Diphosphate + FAD (R00161, EC 2.7.7.2). Catalysed by riboflavin kinase / FMN adenylyltransferase: KZ699_01930.

Further reactions:
FMN => Reduced FMN. Reduced FMN + NAD+ <=> FMN + NADH + H+ (R05705, EC 1.5.1.42). Catalysed by sulfoquinovose monooxygenase component: KZ699_15905.
Reduced FMN => Dimethylbenzimidazole. Reduced FMN + Oxygen <=> Dimethylbenzimidazole + D-Erythrose 4-phosphate + H2O (R09083, EC 1.13.11.79). Catalysed by 5,6-dimethylbenzimidazole synthase: bluB (KZ699_06705).
Dimethylallyl phosphate + Reduced FMN => Prenylated FMNH2. Dimethylallyl phosphate + Reduced FMN <=> Prenylated FMNH2 + Orthophosphate (R11225, EC 2.5.1.129). Catalysed by flavin prenyltransferase: KZ699_21955.
FMN => Reduced FMN. Reduced FMN + NADP+ <=> FMN + NADPH + H+ (R05706, EC 1.5.1.38). Catalysed by FMN reductase: KZ699_14500.
FAD => FADH2. FADH2 + NAD+ <=> FAD + NADH + H+ (R09748, EC 1.5.1.37). Catalysed by resorcinol 4-hydroxylase (FADH2) reductase component: KZ699_11075.
Dimethylallyl diphosphate => Dimethylallyl phosphate. Dimethylallyl diphosphate + H2O <=> Dimethylallyl phosphate + Orthophosphate (R12896, EC 3.6.1.-). Catalysed by ADP-ribose diphosphatase: KZ699_04315.
Prenol => Dimethylallyl phosphate. Prenol + ATP <=> Dimethylallyl phosphate + ADP (R12897, EC 2.7.1.-). Catalysed by hydroxyethylthiazole kinase: KZ699_15960.
